D-Glutamine and D-glutamate metabolism in Brucella suis biovar 1 (strain 1330)
Subsystem of Path2Models BMID000000142422, a genome-scale metabolic model of Brucella suis biovar 1 (strain 1330). It holds 7 reactions and 13 genes.
The model assigns no subsystems; reactions are grouped by the KEGG pathway of their KEGG reaction, so a group may be only a fragment of its pathway. Arrows are two-way because the pipeline did not curate directions.

1. L-Glutamine amidohydrolase, EC 1.4.1.13, 1.4.7.1, 3.5.1.2, 3.5.1.38, 4.3.3.6, 6.3.5.4, 6.3.5.5
   H2O + L-glutamine zwitterion ⇌ NH4(+) + L-glutamate  (intracellular)
   Genes: BS1330_II0337 or BS1330_I1000 or BS1330_II0725 or BS1330_II0761

2. L-glutamate:NAD+ oxidoreductase (deaminating), EC 1.4.1.2, 1.4.1.3, 1.4.1.4
   H2O + NAD(+) + L-glutamate ⇌ H(+) + NADH(2-) + NH4(+) + 2-oxoglutarate  (intracellular)
   Genes: BS1330_I1813 or BS1330_I0227 or BS1330_I0284 or BS1330_I1489 or BS1330_II0054 or BS1330_II0055

3. L-Glutamate:NADP+ oxidoreductase (deaminating), EC 1.4.1.13, 1.4.1.2, 1.4.1.3, 1.4.1.4
   H2O + NADP(+) + L-glutamate ⇌ H(+) + NH4(+) + 2-oxoglutarate + NADPH  (intracellular)
   Genes: BS1330_I0227 or BS1330_I0284 or BS1330_I1489 or BS1330_I1813 or BS1330_II0054 or BS1330_II0055

4. D-Glutamine amidohydrolase, EC 3.5.1.2, 3.5.1.35, 3.5.1.38
   NH4(+) + D-glutamate ⇌ D-glutamine + H2O  (intracellular)
   Genes: BS1330_II0337

5. glutamate racemase, EC 5.1.1.3
   L-glutamate ⇌ D-glutamate  (intracellular)
   Genes: BS1330_I1191

6. UDP-N-acetylmuramoyl-L-alanine:D-glutamate ligase(ADP-forming), EC 6.3.2.9
   H(+) + ADP + phosphate + UDP-N-acetylmuramoyl-L-alanyl-D-glutamate(4-) ⇌ UDP-N-acetylmuramoyl-L-alaninate(3-) + ATP + D-glutamate  (intracellular)
   Genes: BS1330_I1427

7. UDP-N-acetylmuramate:L-alanine ligase (ADP-forming), EC 6.3.2.8
   H(+) + UDP-N-acetylmuramoyl-L-alaninate(3-) + ADP + phosphate ⇌ ATP + L-alanine zwitterion + UDP-N-acetyl-alpha-D-muramate  (intracellular)
   Genes: BS1330_I1424

Genes: BS1330_I1813, BS1330_I0227, BS1330_I0284, BS1330_I1489, BS1330_II0054, BS1330_II0055, BS1330_II0337, BS1330_I1000, BS1330_II0725, BS1330_II0761, BS1330_I1424, BS1330_I1427, BS1330_I1191